Organism: Monosporascus ibericus. Proteins placed by automatic annotation (unreviewed entries).

Sub-pathway: betaine aldehyde from choline (monooxygenase route)
Step 1 of 1: choline monooxygenase (EC 1.14.15.7). Genes: DL764_004145 (A0A4Q4THZ6)
  choline + 2 reduced [2Fe-2S]-[ferredoxin] + O2 + 2 H(+) = betaine aldehyde hydrate + 2 oxidized [2Fe-2S]-[ferredoxin] + H2O [RHEA:17769]

Pathway: betaine biosynthesis via choline pathway (amine and polyamine biosynthesis) in Monosporascus ibericus.
